Protoheme biosynthesis in Hyalella azteca

Class: Porphyrin-containing compound metabolism. Proteins placed by automatic annotation (unreviewed entries).

Sub-pathway: protoheme from protoporphyrin-IX
Step 1 of 1: protoporphyrin ferrochelatase (EC 4.98.1.1). Genes: LOC108667138 (A0A8B7N8P7)
  heme b + 2 H(+) = protoporphyrin IX + Fe(2+) [RHEA:22584]
